FoF1-type ATP synthase in Sutterella megalosphaeroides 6FBBBH3

Genome GCF_003609995.1 (Betaproteobacteria); 8 of 12 orthologous groups present.

- AtpA, FoF1-type ATP synthase, alpha subunit (COG0056; EC 7.1.2.2): S6FBBBH3_RS01125 (WP_120175991.1, 513 aa)
- AtpD, FoF1-type ATP synthase, beta subunit (COG0055; EC 7.1.2.2): S6FBBBH3_RS01135 (WP_120175993.1, 467 aa)
- AtpG, FoF1-type ATP synthase, gamma subunit (COG0224; EC 7.1.2.2): S6FBBBH3_RS01130 (WP_120175992.1, 293 aa)
- AtpH, FoF1-type ATP synthase, delta subunit (COG0712; EC 7.1.2.2): S6FBBBH3_RS01120 (WP_120175989.1, 182 aa)
- AtpC, FoF1-type ATP synthase, epsilon subunit (COG0355; EC 7.1.2.2): S6FBBBH3_RS01140 (WP_120175994.1, 138 aa)
- AtpB, FoF1-type ATP synthase, membrane subunit a (COG0356; EC 7.1.2.2): S6FBBBH3_RS01105 (WP_120175985.1, 274 aa)
- AtpF, FoF1-type ATP synthase, membrane subunit b or b' (COG0711; EC 7.1.2.2): S6FBBBH3_RS01115 (WP_120175988.1, 156 aa)
- AtpE, FoF1-type ATP synthase, membrane subunit c/Archaeal/vacuolar-type H+-ATPase, subunit K (COG0636; EC 7.1.2.2): S6FBBBH3_RS01110 (WP_120175986.1, 80 aa)
Not found in this genome: AtpI (COG3312), AtpZ (COG5336), Atp1 (COG5756), AtpR (COG5757)
